16S rRNA modification in Pleurocapsa PCC 7327

Genome GCF_000317025.1 (Cyanobacteriota); 10 of 16 orthologous groups present.

- RsmA, 16S rRNA A1518 and A1519 N6-dimethyltransferase RsmA/KsgA/DIM1 (COG0030; EC 2.1.1.182): PLE7327_RS15585 (WP_217523169.1, 277 aa)
  adenosine(1518)/adenosine(1519) in 16S rRNA + 4 S-adenosyl-L-methionine = N(6)-dimethyladenosine(1518)/N(6)-dimethyladenosine(1519) in 16S rRNA + 4 S-adenosyl-L-homocysteine + 4 H(+)
- RsmB, 16S rRNA C967 or C1407 C5-methylase, RsmB/RsmF family (COG0144; EC 2.1.1.176): PLE7327_RS20950 (WP_015145765.1, 446 aa)
  cytidine(967) in 16S rRNA + S-adenosyl-L-methionine = 5-methylcytidine(967) in 16S rRNA + S-adenosyl-L-homocysteine + H(+)
- RsmD, 16S rRNA G966 N2-methylase RsmD (COG0742; EC 2.1.1.171): PLE7327_RS16135 (WP_015144869.1, 177 aa)
  guanosine(966) in 16S rRNA + S-adenosyl-L-methionine = N(2)-methylguanosine(966) in 16S rRNA + S-adenosyl-L-homocysteine + H(+)
- RsmE, 16S rRNA U1498 N3-methylase RsmE (COG1385; EC 2.1.1.193): PLE7327_RS09240 (WP_015143581.1, 242 aa)
  uridine(1498) in 16S rRNA + S-adenosyl-L-methionine = N(3)-methyluridine(1498) in 16S rRNA + S-adenosyl-L-homocysteine + H(+)
- RsmG, 16S rRNA G527 N7-methylase RsmG (COG0357; EC 2.1.1.170): PLE7327_RS19115 (WP_015145419.1, 249 aa)
  guanosine(527) in 16S rRNA + S-adenosyl-L-methionine = N(7)-methylguanosine(527) in 16S rRNA + S-adenosyl-L-homocysteine
- RmsH, 16S rRNA C1402 N4-methylase RsmH (COG0275; EC 2.1.1.199): PLE7327_RS20540 (WP_015145688.1, 329 aa)
  cytidine(1402) in 16S rRNA + S-adenosyl-L-methionine = N(4)-methylcytidine(1402) in 16S rRNA + S-adenosyl-L-homocysteine + H(+)
- RsmI, 16S rRNA C1402 (ribose-2'-O) methylase RsmI (COG0313; EC 2.1.1.198): PLE7327_RS18515 (WP_015145305.1, 280 aa)
  cytidine(1402) in 16S rRNA + S-adenosyl-L-methionine = 2'-O-methylcytidine(1402) in 16S rRNA + S-adenosyl-L-homocysteine + H(+)
- RimM, 16S rRNA maturation factor RimM (COG0806): PLE7327_RS22080 (WP_015145979.1, 207 aa)
- RsuA, 16S rRNA U516 or 23S rRNA U2605 pseudouridylate synthase RsuA (COG1187; EC 5.4.99.19): PLE7327_RS00660 (WP_015141927.1, 252 aa), PLE7327_RS11800 (WP_015144061.1, 203 aa)
  uridine(516) in 16S rRNA = pseudouridine(516) in 16S rRNA
- YbeY, 16S rRNA maturation RNase YbeY (COG0319): PLE7327_RS07130 (WP_015143180.1, 173 aa)
Not found in this genome: RsmC (COG2813), IMP4 (COG2136), Nop10 (COG2260), Tsr3 (COG2042), GAR1 (COG3277), RlmE (COG0293)
